Heme O biosynthesis in Acinetobacter boissieri

Class: Porphyrin-containing compound metabolism. Proteins placed by automatic annotation (unreviewed entries).

Sub-pathway: heme O from protoheme
Step 1 of 1: heme o synthase (EC 2.5.1.141). Genes: cyoE (SAMN05421733_10854, A0A1G6IDE8)
  heme b + (2E,6E)-farnesyl diphosphate + H2O = Fe(II)-heme o + diphosphate [RHEA:28070]
